# Pentose phosphate pathway - Weissella confusa
KEGG pathway wcf00030
Organism: Weissella confusa (Prokaryotes > Bacteria > Bacilli > Weissella)
The steps and any description are KEGG's general ones. This genome's genes are matched to them by orthology.
Class: Metabolism > Carbohydrate metabolism

Pentose phosphate pathway, oxidative phase, glucose-6P => ribulose-5P (module M00006, complete in this genome)
(1) beta-D-Glucose 6-phosphate => D-Glucono-1,5-lactone 6-phosphate. beta-D-Glucose 6-phosphate + NADP+ <=> D-Glucono-1,5-lactone 6-phosphate + NADPH + H+ (R02736, EC 1.1.1.363, 1.1.1.49). Catalysed by glucose-6-phosphate 1-dehydrogenase: C6P13_09460. Alternatively: beta-D-Glucose 6-phosphate + NAD+ <=> D-Glucono-1,5-lactone 6-phosphate + NADH + H+ (R10907, EC 1.1.1.363). Catalysed by glucose-6-phosphate 1-dehydrogenase: C6P13_09460.
(2) D-Glucono-1,5-lactone 6-phosphate => 6-Phospho-D-gluconate. D-Glucono-1,5-lactone 6-phosphate + H2O <=> 6-Phospho-D-gluconate (R02035, EC 3.1.1.31). Catalysed by 6-phosphogluconolactonase: C6P13_03930.
(3) 6-Phospho-D-gluconate => D-Ribulose 5-phosphate. 6-Phospho-D-gluconate + NADP+ <=> D-Ribulose 5-phosphate + CO2 + NADPH + H+ (R01528, EC 1.1.1.44). Catalysed by 6-phosphogluconate dehydrogenase: gnd (C6P13_09905), C6P13_09500. Alternatively: 6-Phospho-D-gluconate + NAD+ <=> D-Ribulose 5-phosphate + CO2 + NADH + H+ (R10221, EC 1.1.1.343). Catalysed by 6-phosphogluconate dehydrogenase: gnd, C6P13_09500.

Pentose phosphate pathway, archaea, fructose-6P => ribose-5P (module M00580, complete in this genome)
(1) D-Fructose 6-phosphate <=> D-arabino-Hex-3-ulose 6-phosphate. D-arabino-Hex-3-ulose 6-phosphate <=> D-Fructose 6-phosphate (R05339, EC 5.3.1.27). Catalysed by 6-phospho-3-hexuloisomerase: hxlB (C6P13_08475).
(2) D-arabino-Hex-3-ulose 6-phosphate <=> D-Ribulose 5-phosphate. D-Ribulose 5-phosphate + Formaldehyde <=> D-arabino-Hex-3-ulose 6-phosphate (R05338, EC 4.1.2.43). Catalysed by 3-hexulose-6-phosphate synthase: C6P13_08480.
(3) D-Ribulose 5-phosphate <=> D-Ribose 5-phosphate. D-Ribose 5-phosphate <=> D-Ribulose 5-phosphate (R01056, EC 5.3.1.6). Catalysed by ribose 5-phosphate isomerase A: C6P13_07420, C6P13_09180, C6P13_00710.

Pentose phosphate pathway (Pentose phosphate cycle) (module M00004, partly present)
(1) beta-D-Glucose 6-phosphate => D-Glucono-1,5-lactone 6-phosphate. Reaction R02736 (C6P13_09460), as in step 1 of module M00006. Alternatively: Reaction R10907 (C6P13_09460), as in step 1 of module M00006.
(2) D-Glucono-1,5-lactone 6-phosphate => 6-Phospho-D-gluconate. Reaction R02035 (C6P13_03930), as in step 2 of module M00006.
(3) 6-Phospho-D-gluconate => D-Ribulose 5-phosphate. Reaction R01528 (gnd, C6P13_09500), as in step 3 of module M00006. Alternatively: Reaction R10221 (gnd, C6P13_09500), as in step 3 of module M00006.
(4) D-Ribulose 5-phosphate <=> D-Xylulose 5-phosphate (R01529, EC 5.1.3.1). Catalysed by ribulose-phosphate 3-epimerase: C6P13_03440.
(5) From the product of step 3: D-Ribulose 5-phosphate <=> D-Ribose 5-phosphate. Reaction R01056 (C6P13_07420, C6P13_09180, C6P13_00710), as in step 3 of module M00580.
(6) D-Ribose 5-phosphate + D-Xylulose 5-phosphate <=> Sedoheptulose 7-phosphate + D-Glyceraldehyde 3-phosphate. Reaction R01641. No gene is listed for this step.
(7) Sedoheptulose 7-phosphate + D-Glyceraldehyde 3-phosphate <=> D-Erythrose 4-phosphate + D-Fructose 6-phosphate. Reaction R08575. No gene is listed for this step.
(8) D-Erythrose 4-phosphate + D-Xylulose 5-phosphate <=> D-Fructose 6-phosphate + D-Glyceraldehyde 3-phosphate. Reaction R01067. No gene is listed for this step.
(9) D-Fructose 6-phosphate <=> alpha-D-Glucose 6-phosphate. alpha-D-Glucose 6-phosphate <=> D-Fructose 6-phosphate (R13199, EC 5.3.1.9). Catalysed by glucose-6-phosphate isomerase: C6P13_08125.
(10) alpha-D-Glucose 6-phosphate <=> beta-D-Glucose 6-phosphate (R02739, EC 5.3.1.9). Catalysed by glucose-6-phosphate isomerase: C6P13_08125.

Further reactions
- D-Fructose 1,6-bisphosphate <=> D-Glyceraldehyde 3-phosphate. D-Fructose 1,6-bisphosphate <=> Glycerone phosphate + D-Glyceraldehyde 3-phosphate (R01068, EC 4.1.2.13). Catalysed by fructose-bisphosphate aldolase, class II: fba (C6P13_02095).
- D-Ribose 5-phosphate <=> 5-Phospho-alpha-D-ribose 1-diphosphate. ATP + D-Ribose 5-phosphate <=> AMP + 5-Phospho-alpha-D-ribose 1-diphosphate (R01049, EC 2.7.6.1). Catalysed by ribose-phosphate pyrophosphokinase: C6P13_07110, C6P13_09440.
- 2-Dehydro-3-deoxy-D-gluconate => 2-Dehydro-3-deoxy-6-phospho-D-gluconate. ATP + 2-Dehydro-3-deoxy-D-gluconate <=> ADP + 2-Dehydro-3-deoxy-6-phospho-D-gluconate (R01541, EC 2.7.1.45). Catalysed by 2-dehydro-3-deoxygluconokinase: C6P13_08485.
- D-Xylulose 5-phosphate => D-Glyceraldehyde 3-phosphate. D-Xylulose 5-phosphate + Orthophosphate <=> Acetyl phosphate + D-Glyceraldehyde 3-phosphate + H2O (R01621, EC 4.1.2.9). Catalysed by xylulose-5-phosphate/fructose-6-phosphate phosphoketolase: C6P13_01000.
- alpha-D-Glucose 6-phosphate <=> beta-D-Fructose 6-phosphate (R02740, EC 5.3.1.9). Catalysed by glucose-6-phosphate isomerase: C6P13_08125.
- D-Gluconic acid => 6-Phospho-D-gluconate. ATP + D-Gluconic acid <=> ADP + 6-Phospho-D-gluconate (R01737, EC 2.7.1.12). Catalysed by gluconokinase: gntK (C6P13_06875).
- D-Ribose <=> D-Ribose 5-phosphate. ATP + D-Ribose <=> ADP + D-Ribose 5-phosphate (R01051, EC 2.7.1.15). Catalysed by ribokinase: rbsK (C6P13_07100), rbsK (C6P13_09185).
- alpha-D-Ribose 1-phosphate <=> D-Ribose 5-phosphate (R01057, EC 5.4.2.2). Catalysed by phosphoglucomutase: C6P13_07415.
- beta-D-Glucose <=> D-Glucono-1,5-lactone. beta-D-Glucose + NAD+ <=> D-Glucono-1,5-lactone + NADH + H+ (R01520, EC 1.1.1.47). Catalysed by glucose 1-dehydrogenase: C6P13_05415.
- beta-D-Glucose <=> D-Glucono-1,5-lactone. beta-D-Glucose + NADP+ <=> D-Glucono-1,5-lactone + NADPH + H+ (R01521, EC 1.1.1.47). Catalysed by glucose 1-dehydrogenase: C6P13_05415.
- Deoxyribose <=> 2-Deoxy-D-ribose 5-phosphate. 2-Deoxy-D-ribose 5-phosphate + ADP <=> Deoxyribose + ATP (R02750, EC 2.7.1.15). Catalysed by ribokinase: rbsK.

Modules complete in this genome
- PRPP biosynthesis, ribose-5P => PRPP (M00005)
- Pentose phosphate pathway, oxidative phase, glucose-6P => ribulose-5P (M00006)
- Pentose phosphate pathway, archaea, fructose-6P => ribose-5P (M00580)
